# Riboflavin metabolism - Arenibacter algicola
KEGG pathway aalg00740
Organism: Arenibacter algicola (Prokaryotes > Bacteria > Bacteroidota > Arenibacter)
Derived from the reference map by orthology, which does not show that the pathway is active here.
Class: Metabolism > Metabolism of cofactors and vitamins

## Riboflavin biosynthesis, plants and bacteria, GTP => riboflavin/FMN/FAD (module M00125, partly present)
1. GTP => 2,5-Diamino-6-(5-phospho-D-ribosylamino)pyrimidin-4(3H)-one. GTP + 4 H2O <=> Formate + 2,5-Diamino-6-(5-phospho-D-ribosylamino)pyrimidin-4(3H)-one + 2 Orthophosphate (R00425, EC 3.5.4.25). Catalysed by 3,4-dihydroxy 2-butanone 4-phosphate synthase / GTP cyclohydrolase II: ribBA (AREALGSMS7_04134).
2. 2,5-Diamino-6-(5-phospho-D-ribosylamino)pyrimidin-4(3H)-one => 5-Amino-6-(5'-phosphoribosylamino)uracil. 2,5-Diamino-6-(5-phospho-D-ribosylamino)pyrimidin-4(3H)-one + H2O <=> 5-Amino-6-(5'-phosphoribosylamino)uracil + Ammonia (R03459, EC 3.5.4.26). Catalysed by diaminohydroxyphosphoribosylaminopyrimidine deaminase / 5-amino-6-(5-phosphoribosylamino)uracil reductase: ribD (AREALGSMS7_04669).
3. 5-Amino-6-(5'-phosphoribosylamino)uracil => 5-Amino-6-(5'-phospho-D-ribitylamino)uracil. 5-Amino-6-(5'-phospho-D-ribitylamino)uracil + NADP+ <=> 5-Amino-6-(5'-phosphoribosylamino)uracil + NADPH + H+ (R03458, EC 1.1.1.193). Catalysed by diaminohydroxyphosphoribosylaminopyrimidine deaminase / 5-amino-6-(5-phosphoribosylamino)uracil reductase: ribD.
4. 5-Amino-6-(5'-phospho-D-ribitylamino)uracil => 5-Amino-6-(1-D-ribitylamino)uracil. Reaction R07280. No gene is listed for this step.
5. New starting compound: D-Ribulose 5-phosphate => L-3,4-Dihydroxybutan-2-one 4-phosphate. D-Ribulose 5-phosphate <=> L-3,4-Dihydroxybutan-2-one 4-phosphate + Formate (R07281, EC 4.1.99.12). Catalysed by 3,4-dihydroxy 2-butanone 4-phosphate synthase / GTP cyclohydrolase II: ribBA.
6. 5-Amino-6-(1-D-ribitylamino)uracil + L-3,4-Dihydroxybutan-2-one 4-phosphate => 6,7-Dimethyl-8-(D-ribityl)lumazine. 5-Amino-6-(1-D-ribitylamino)uracil + L-3,4-Dihydroxybutan-2-one 4-phosphate <=> 6,7-Dimethyl-8-(D-ribityl)lumazine + 2 H2O + Orthophosphate (R04457, EC 2.5.1.78). Catalysed by 6,7-dimethyl-8-ribityllumazine synthase: ribH (AREALGSMS7_02685).
7. 6,7-Dimethyl-8-(D-ribityl)lumazine => Riboflavin. 2 6,7-Dimethyl-8-(D-ribityl)lumazine <=> Riboflavin + 5-Amino-6-(1-D-ribitylamino)uracil (R00066, EC 2.5.1.9). Catalysed by riboflavin synthase: ribE (AREALGSMS7_01227).
8. Riboflavin => FMN. ATP + Riboflavin <=> ADP + FMN (R00549, EC 2.7.1.26). Catalysed by riboflavin kinase / FMN adenylyltransferase: ribF (AREALGSMS7_01873).
9. FMN => FAD. ATP + FMN <=> Diphosphate + FAD (R00161, EC 2.7.7.2). Catalysed by riboflavin kinase / FMN adenylyltransferase: ribF.

## Further reactions
* FMN => Riboflavin. FMN + H2O <=> Riboflavin + Orthophosphate (R00548, EC 3.1.3.2). Catalysed by tartrate-resistant acid phosphatase type 5: AREALGSMS7_02047.
